Adenosylcobalamin biosynthesis in Maribacter stanieri

Class: Cofactor biosynthesis. Proteins placed by automatic annotation (unreviewed entries).

Sub-pathway: adenosylcobalamin from cob(II)yrinate a,c-diamide
Step 2 of 7: corrinoid adenosyltransferase (EC 2.5.1.17). Genes: SAMN04488010_1997 (A0A1I6ING6)
  2 cob(II)yrinate a,c diamide + reduced [electron-transfer flavoprotein] + 2 ATP = 2 adenosylcob(III)yrinate a,c-diamide + 2 triphosphate + oxidized [electron-transfer flavoprotein] + 3 H(+) [RHEA:11528]
  2 cob(II)alamin + reduced [electron-transfer flavoprotein] + 2 ATP = 2 adenosylcob(III)alamin + 2 triphosphate + oxidized [electron-transfer flavoprotein] + 3 H(+) [RHEA:28671]
